EMBL GEMs Mycobacterium sinense JDM601: Oxidative Phosphorylation
Organism: Mycobacterium sinense JDM601
22 reactions and 45 genes.
The model file names no subsystems; reactions are grouped by the subsystem or pathway that their identifiers have in BiGG, VMH, KEGG or MetaCyc, so a group may be only a fragment of its pathway.

1. Formate dehydrogenase (quinone-8: 2 protons), EC 1.2.2.1
   Formate [cytosol] + 3 H+ [cytosol] + Ubiquinone-8 [cytosol] => CO2 [cytosol] + Ubiquinol-8 [cytosol] + 2 H+ [extracellular space]
   Genes: WP_013827783.1

2. L-Lactate dehydrogenase (ubiquinone), EC 1.1.2.3
   L-Lactate + Ubiquinone-8 => Pyruvate + Ubiquinol-8  (cytosol)
   Genes: WP_013829545.1 or WP_041319809.1

3. Pyruvate oxidase
   H2O + Pyruvate + Ubiquinone-8 => Acetate + CO2 + Ubiquinol-8  (cytosol)
   Genes: WP_013829725.1 or WP_013830001.1

4. NADH2r
   H+ + NADH + Ubiquinone => NAD+ + Ubiquinol  (cytosol)
   Genes: WP_013829532.1 and WP_013829788.1 and WP_013829789.1 and WP_013829790.1 and WP_013829791.1 and WP_013829793.1 and WP_013829795.1 and WP_013829796.1 and WP_013829797.1 and WP_013829798.1 and WP_013829799.1 and WP_013829801.1 and WP_041318400.1 and WP_041320035.1

5. NADH dehydrogenase (ubiquinone-8 )
   H+ + NADH + Ubiquinone-8 => NAD+ + Ubiquinol-8  (cytosol)
   Genes: WP_013828875.1 or (WP_013829532.1 and WP_013829788.1 and WP_013829789.1 and WP_013829790.1 and WP_013829791.1 and WP_013829793.1 and WP_013829795.1 and WP_013829796.1 and WP_013829797.1 and WP_013829798.1 and WP_013829799.1 and WP_013829801.1 and WP_041318400.1 and WP_041320035.1)

6. NADH dehydrogenase (demethylmenaquinone-8 & 0 protons)
   2-Demethylmenaquinone 8 + H+ + NADH => 2-Demethylmenaquinol 8 + NAD+  (cytosol)
   Genes: WP_013828875.1 or (WP_013829532.1 and WP_013829788.1 and WP_013829789.1 and WP_013829790.1 and WP_013829791.1 and WP_013829793.1 and WP_013829795.1 and WP_013829796.1 and WP_013829797.1 and WP_013829798.1 and WP_013829799.1 and WP_013829801.1 and WP_041318400.1 and WP_041320035.1)

7. NADPH Quinone Reductase (Ubiquinone-8)
   H+ + NADPH + Ubiquinone-8 => NADP+ + Ubiquinol-8  (cytosol)
   Genes: WP_013829193.1

8. NAD transhydrogenase, EC 1.6.1.3
   NAD+ + NADPH => NADH + NADP+  (cytosol)
   Genes: WP_013830513.1 and WP_013830514.1

9. Nitrate reductase (Ubiquinol-8)
   2 H+ [cytosol] + Nitrate [cytosol] + Ubiquinol-8 [cytosol] => H2O [cytosol] + Nitrite [cytosol] + Ubiquinone-8 [cytosol] + 2 H+ [extracellular space]
   Genes: WP_013828091.1 and WP_013828093.1 and WP_013828094.1 and WP_041317387.1

10. Nitrite Reductase (NADH), EC 1.7.1.4
   5 H+ + 3 NADH + Nitrite => 2 H2O + 3 NAD+ + Ammonium  (cytosol)
   Genes: WP_013827184.1 and WP_013828455.1 and WP_049792812.1

11. QRr
   H+ + NADPH + Ubiquinone => NADP+ + Ubiquinol  (cytosol)
   Genes: WP_013830989.1

12. NAD(P) transhydrogenase, EC 1.6.1.1
   NADH [cytosol] + NADP+ [cytosol] + 2 H+ [extracellular space] => 2 H+ [cytosol] + NAD+ [cytosol] + NADPH [cytosol]
   Genes: WP_013830513.1 and WP_013830514.1

13. NAD(P) transhydrogenase (periplasm), EC 1.6.1.1
   NADH [cytosol] + NADP+ [cytosol] + 2 H+ [periplasm] => 2 H+ [cytosol] + NAD+ [cytosol] + NADPH [cytosol]
   Genes: WP_013830513.1 and WP_013830514.1

14. Thioredoxin reductase (NADPH), EC 1.8.1.9
   H+ + NADPH + Oxidized thioredoxin => NADP+ + Reduced thioredoxin  (cytosol)
   Genes: WP_013831258.1 or WP_041317687.1 or WP_041318021.1 or WP_041320198.1

15. Crotonobetainyl-CoA: carnitine CoA transferase, EC 2.8.3.21
   L-Carnitine + Crotonobetainyl-CoA <=> L-Carnitinyl-CoA + Crotonobetaine  (cytosol)
   Genes: WP_013827657.1

16. Carnityl-CoA dehydratse, EC 4.2.1.149
   L-Carnitinyl-CoA <=> Crotonobetainyl-CoA + H2O  (cytosol)
   Genes: WP_013828060.1

17. CYO1a
   2 H+ [cytosol] + 2 Ferricytochrome c [cytosol] + Ubiquinol [cytosol] => 2 H+ [extracellular space] + 2 Ferrocytochrome c C42H53FeN8O6S2 [cytosol] + Ubiquinone [cytosol]
   Genes: WP_013828643.1 and WP_013828644.1 and WP_013828645.1

18. CYO1b
   0.5 O2 + 2 Ferrocytochrome c C42H53FeN8O6S2 => H2O + 2 Ferricytochrome c  (cytosol)
   Genes: WP_041317714.1 and WP_041318024.1 and WP_041320019.1 and WP_085975707.1

19. L-Lactate dehydrogenase (menaquinone), EC 1.1.2.3
   L-Lactate + Menaquinone 8 => Menaquinol 8 + Pyruvate  (cytosol)
   Genes: WP_013829545.1 or WP_041319809.1

20. Nitrate reductase (Menaquinol-8)
   2 H+ [cytosol] + Menaquinol 8 [cytosol] + Nitrate [cytosol] => H2O [cytosol] + Menaquinone 8 [cytosol] + Nitrite [cytosol] + 2 H+ [extracellular space]
   Genes: WP_013828091.1 and WP_013828093.1 and WP_013828094.1 and WP_041317387.1

21. NADH dehydrogenase (menaquinone-8 & 0 protons)
   H+ + Menaquinone 8 + NADH => Menaquinol 8 + NAD+  (cytosol)
   Genes: WP_013827157.1 or WP_013828875.1 or (WP_013829532.1 and WP_013829788.1 and WP_013829789.1 and WP_013829790.1 and WP_013829791.1 and WP_013829793.1 and WP_013829795.1 and WP_013829796.1 and WP_013829797.1 and WP_013829798.1 and WP_013829799.1 and WP_013829801.1 and WP_041318400.1 and WP_041320035.1)

22. NADPH Quinone Reductase (Menaquinone-8)
   H+ + Menaquinone 8 + NADPH => Menaquinol 8 + NADP+  (cytosol)
   Genes: WP_013827157.1